Protein export - Xanthomonas hawaiiensis
KEGG pathway xha03060
Organism: Xanthomonas hawaiiensis (Prokaryotes > Bacteria > other Gammaproteobacteria > Xanthomonas)
Derived from the reference map by orthology, which does not show that the pathway is active here.
Only part of this genome's gene assignments is listed here.
Class: Genetic Information Processing > Folding, sorting and degradation

Genes
- ffs (PG878_04860): signal recognition particle 4.5S RNA [K01983]
- secA (PG878_17290): preprotein translocase subunit SecA [K03070; EC 7.4.2.8]
- secB (PG878_01110): preprotein translocase subunit SecB [K03071]
- secE (PG878_04180): preprotein translocase subunit SecE [K03073]
- secF (PG878_13075): preprotein translocase subunit SecF [K03074]
- secG (PG878_14050): preprotein translocase subunit SecG [K03075]
- secY (PG878_04345): preprotein translocase subunit SecY [K03076]
- lepB (PG878_01320): signal peptidase I [K03100; EC 3.4.21.89]
- lepB (PG878_14875): signal peptidase I [K03100; EC 3.4.21.89]
- lspA (PG878_05620): signal peptidase II [K03101; EC 3.4.23.36]
- ffh (PG878_05805): signal recognition particle subunit SRP54 [K03106; EC 3.6.5.4]
- ftsY (PG878_13855): fused signal recognition particle receptor [K03110]
- tatA (PG878_20640): sec-independent protein translocase protein TatA [K03116]
- tatB (PG878_20645): sec-independent protein translocase protein TatB [K03117]
- tatC (PG878_20650): sec-independent protein translocase protein TatC [K03118]
- yajC (PG878_13085): preprotein translocase subunit YajC [K03210]
- yidC (PG878_20750): YidC/Oxa1 family membrane protein insertase [K03217]
